Pathway: Carbon fixation pathways in prokaryotes - Neisseria animalis
KEGG pathway naq00720
Organism: Neisseria animalis (Prokaryotes > Bacteria > Betaproteobacteria > Neisseria)
Genes are placed on KEGG's reference pathway by orthology. The organism may not use every step.
Class: Metabolism > Energy metabolism

Carbon fixation is an important pathway for autotrophs living in various environments. Plants and cyanobacteria fix CO2 as organic compounds using solar energy mainly by the reductive pentose phosphate cycle (also called Calvin cycle, Calvin-Benson cycle, or Calvin-Benson-Bassham cycle). There are, at least, five additional carbon fixation pathways known to exist in autotrophic bacteria and archaea, which differ in reducing compounds, energy source, and oxygen sensitivity of enzymes. (i) The reductive citric acid cycle (Arnon-Buchanan cycle) is found in microaerophiles and anaerobes, such as green sulfur bacteria. In one complete turn of this cycle, four molecules of CO2 are fixed by the enzymes that are sensitive to oxygen, resulting in the production of one molecule of oxaloacetate, which is itself an intermediate of the cycle. (ii) The reductive acetyl-CoA pathway (Wood-Ljungdahl pathway) is found in strictly anaerobic bacteria and archaea (Proteobacteria, Planctomycetes, Spirochaetes, and Euryarchaeota), some of which are methane-forming. A bifunctional enzyme, carbon monoxide dehydrogenase/acetyl-CoA synthase, catalyzes the reactions from CO2 to CO and from CO2 to a methyl group, and then to generate acetyl-CoA. (iii) The 3-hydroxypropionate bicycle is found in some green non-sulphur bacteria of the family Chloroflexaceae. In one complete turn of this bicycle, three molecules of bicarbonate are converted into one molecule of pyruvate. In addition, this bicycle provides the secondary benefit of useful intermediates for biosynthesis: acetyl-CoA, glyoxylate, and succinyl-CoA. (iv) The hydroxypropionate-hydroxybutyrate cycle is found in aerobic Crenarchaeota, Acidianus, Metallosphaera, and Sulfolobales. Some of the intermediates and the carboxylation reactions are the same as in the 3-hydroxypropionate bicycle. One complete turn of this cycle generates two molecules of acetyl-CoA, one of which is reutilized in the the cycle and the other is removed for cell material biosynthesis. (v) The dicarboxylate-hydroxybutyrate cycle was named after its intermediates: succinate (a kind of dicarboxylate) and hydroxybutyrate. This cycle has been found only in Ignicoccus hospitals, a strictly anaerobic hyperthermophilic archaea. Recent genome study suggests that this cycle may exist in Desulfurococcales (to which Ignicoccus belongs) and Thermoproteales (a taxon close to the origin of archaea). The first half of the cycle, from acetyl-CoA to succinate-CoA, corresponds to the reductive citric acid cycle and the latter half of the cycle, from succinate-CoA to two molecules of acetyl-CoA, corresponds to the hydroxypropionate-hydroxybutyrate cycle.

## Phosphate acetyltransferase-acetate kinase pathway, acetyl-CoA => acetate (module M00579, complete in this genome)
1) Acetyl-CoA <=> Acetyl phosphate. Acetyl-CoA + Orthophosphate <=> CoA + Acetyl phosphate (R00230, EC 2.3.1.8). Catalysed by phosphate acetyltransferase: D0T90_01920.
2) Acetyl phosphate <=> Acetate. ATP + Acetate <=> ADP + Acetyl phosphate (R00315, EC 2.7.2.1). Catalysed by acetate kinase: D0T90_09040.

## Reductive citrate cycle (Arnon-Buchanan cycle) (module M00173, partly present)
1) Acetyl-CoA => Pyruvate. Reaction R01196 or R10866. No gene is listed for this step.
2) Pyruvate => Phosphoenolpyruvate. ATP + Pyruvate + H2O <=> AMP + Phosphoenolpyruvate + Orthophosphate (R00199, EC 2.7.9.2). Catalysed by pyruvate, water dikinase: D0T90_01295.
3) Phosphoenolpyruvate => Oxaloacetate. Orthophosphate + Oxaloacetate <=> H2O + Phosphoenolpyruvate + CO2 (R00345, EC 4.1.1.31). Catalysed by phosphoenolpyruvate carboxylase: D0T90_01975.
4) Oxaloacetate => (S)-Malate. (S)-Malate + NAD+ <=> Oxaloacetate + NADH + H+ (R00342, EC 1.1.1.37). Catalysed by malate dehydrogenase: D0T90_01030.
5) (S)-Malate <=> Fumarate. (S)-Malate <=> Fumarate + H2O (R01082, EC 4.2.1.2). Catalysed by fumarate hydratase, class I: D0T90_07115.
6) Fumarate <=> Succinate. Quinone + Succinate <=> Hydroquinone + Fumarate (R02164, EC 1.3.5.1). Catalysed by succinate dehydrogenase flavoprotein subunit: sdhA (D0T90_02245); succinate dehydrogenase iron-sulfur subunit: D0T90_02240; succinate dehydrogenase cytochrome b subunit: sdhC (D0T90_02255); succinate dehydrogenase membrane anchor subunit: sdhD (D0T90_02250).
7) Succinate => Succinyl-CoA. Reaction R00405. No gene is listed for this step.
8) Succinyl-CoA => 2-Oxoglutarate. Reaction R01197. No gene is listed for this step.
9) 2-Oxoglutarate => Isocitrate. Isocitrate + NADP+ <=> 2-Oxoglutarate + CO2 + NADPH + H+ (R00267, EC 1.1.1.42). Catalysed by isocitrate dehydrogenase: D0T90_09410.
10) Isocitrate => cis-Aconitate. Isocitrate <=> cis-Aconitate + H2O (R01900, EC 4.2.1.3). Catalysed by aconitate hydratase 2 / 2-methylisocitrate dehydratase: acnB (D0T90_07855).
11) cis-Aconitate => Citrate. Citrate <=> cis-Aconitate + H2O (R01325, EC 4.2.1.3). Catalysed by aconitate hydratase 2 / 2-methylisocitrate dehydratase: acnB.
12) Citrate => (3S)-Citryl-CoA. Reaction R01322. No gene is listed for this step.
13) (3S)-Citryl-CoA => Oxaloacetate + Acetyl-CoA. Reaction R00354. No gene is listed for this step.

## Further reactions
- Acetyl-CoA => Malonyl-CoA. ATP + Acetyl-CoA + HCO3- <=> ADP + Orthophosphate + Malonyl-CoA (R00742, EC 6.4.1.2). Catalysed by acetyl-CoA carboxylase, biotin carboxylase subunit: accC (D0T90_03305); acetyl-CoA carboxylase carboxyl transferase subunit alpha: D0T90_10665; acetyl-CoA carboxylase carboxyl transferase subunit beta: D0T90_07990; acetyl-CoA carboxylase biotin carboxyl carrier protein: D0T90_03310.
- Formate + Tetrahydrofolate => 10-Formyltetrahydrofolate. Tetrahydrofolate + Formate + ATP <=> ADP + Orthophosphate + 10-Formyltetrahydrofolate (R00943, EC 6.3.4.3). Catalysed by formate--tetrahydrofolate ligase: D0T90_02275.
- 10-Formyltetrahydrofolate => 5,10-Methenyltetrahydrofolate. 5,10-Methenyltetrahydrofolate + H2O <=> 10-Formyltetrahydrofolate + H+ (R01655, EC 3.5.4.9). Catalysed by methylenetetrahydrofolate dehydrogenase (NADP+) / methenyltetrahydrofolate cyclohydrolase: folD (D0T90_06000).
- 5,10-Methenyltetrahydrofolate => 5,10-Methylenetetrahydrofolate. 5,10-Methylenetetrahydrofolate + NADP+ <=> 5,10-Methenyltetrahydrofolate + NADPH (R01220, EC 1.5.1.5). Catalysed by methylenetetrahydrofolate dehydrogenase (NADP+) / methenyltetrahydrofolate cyclohydrolase: folD.
- 5,10-Methylenetetrahydrofolate => 5-Methyltetrahydrofolate. 5-Methyltetrahydrofolate + NAD+ <=> 5,10-Methylenetetrahydrofolate + NADH + H+ (R07168, EC 1.5.1.54). Catalysed by methylenetetrahydrofolate reductase (NADH): D0T90_01495.

## Modules complete in this genome
- Phosphate acetyltransferase-acetate kinase pathway, acetyl-CoA => acetate (M00579)
